Streptomycin biosynthesis - Betaproteobacteria bacterium GR16-43
KEGG pathway beba00521
Organism: Betaproteobacteria bacterium GR16-43 (Prokaryotes > Bacteria > Betaproteobacteria > unclassified Betaproteobacteria)
The steps and any description are KEGG's general ones. This genome's genes are matched to them by orthology.
Class: Metabolism > Biosynthesis of other secondary metabolites

Streptomycin is an aminocyclitol-aminoglycoside antibiotic produced by Streptomyces griseus. Streptomycin consists of aminocyclitol (streptidine), 6-deoxyhexose (streptose), and N-methyl-L-glucosamine moieties, which are formed by independent biosynthetic pathways. All of the moieties are derived from D-glucose. The streptidine moiety is synthesized via myo-inositol, which is then oxidized at C-1 and transaminated to give scyllo-inosamine. After phosphorylation, the compound is transamidinated by arginine. The same procedure is repeated at the C-3 position. The streptose moiety is made from D-glucose via a dTDP-glucose pathway. The exact biosynthetic route for the N-methyl-L-glucosamine moiety is unknown, though the biosynthetic gene cluster have been proposed.

dTDP-L-Rha biosynthesis, Glc-1P => dTDP-L-Rha (module M00793, complete in this genome):
Step 1: D-Glucose 1-phosphate => dTDP-glucose. dTTP + D-Glucose 1-phosphate <=> Diphosphate + dTDP-glucose (R02328, EC 2.7.7.24). Catalysed by glucose-1-phosphate thymidylyltransferase: BWI17_04985.
Step 2: dTDP-glucose => dTDP-4-oxo-6-deoxy-D-glucose. dTDP-glucose <=> dTDP-4-oxo-6-deoxy-D-glucose + H2O (R06513, EC 4.2.1.46). Catalysed by dTDP-glucose 4,6-dehydratase: BWI17_04990.
Step 3: dTDP-4-oxo-6-deoxy-D-glucose <=> dTDP-4-dehydro-beta-L-rhamnose (R06514, EC 5.1.3.13). Catalysed by dTDP-4-dehydrorhamnose 3,5-epimerase: BWI17_04980.
Step 4: dTDP-4-dehydro-beta-L-rhamnose => dTDP-L-rhamnose. dTDP-L-rhamnose + NADP+ <=> dTDP-4-dehydro-beta-L-rhamnose + NADPH + H+ (R02777, EC 1.1.1.133). Catalysed by dTDP-4-dehydrorhamnose reductase: BWI17_04975.

Further reactions:
D-Glucose 1-phosphate <=> D-Glucose 6-phosphate (R08639, EC 5.4.2.2). Catalysed by phosphomannomutase / phosphoglucomutase: BWI17_12395.
1D-myo-Inositol 3-phosphate => myo-Inositol. 1D-myo-Inositol 3-phosphate + H2O <=> myo-Inositol + Orthophosphate (R01187, EC 3.1.3.25). Catalysed by myo-inositol-1(or 4)-monophosphatase: BWI17_20610.

Modules complete in this genome:
dTDP-L-Rha biosynthesis, Glc-1P => dTDP-L-Rha (M00793)
